Triacylglycerol biosynthesis in Paenacidovorax caeni

Class: Glycerolipid metabolism. Proteins placed by automatic annotation (unreviewed entries).

Member: diacylglycerol O-acyltransferase (EC 2.3.1.20). Genes: SAMN04489707_101362 (A0A1I7HZZ5)
  an acyl-CoA + a 1,2-diacyl-sn-glycerol = a triacyl-sn-glycerol + CoA [RHEA:10868]
